Other glycan degradation - Prevotella bivia
KEGG pathway pbiv00511
Organism: Prevotella bivia (Prokaryotes > Bacteria > Bacteroidota > Prevotella)
The steps and any description are KEGG's general ones. This genome's genes are matched to them by orthology.
Class: Metabolism > Glycan biosynthesis and metabolism

Genes
  QP022_06215: exo-alpha-sialidase [K01186; EC 3.2.1.18]
  QP022_01625: glycoside hydrolase family 2 TIM barrel-domain containing protein [K01190; EC 3.2.1.23]
  QP022_06210: beta-N-acetylhexosaminidase [K12373; EC 3.2.1.52]
  QP022_07640: beta-N-acetylhexosaminidase [K12373; EC 3.2.1.52]
  QP022_04425: alpha-L-fucosidase [K01206; EC 3.2.1.51]
  QP022_07630: alpha-L-fucosidase [K01206; EC 3.2.1.51]
